Organism: Cucumis sativus L.
Source: MapMan bin assignment (PLAZA 5.0)

SNF1-related SnRK1 complex (13):
CsaV3_1G015740, CsaV3_2G014900, CsaV3_6G006250, CsaV3_6G017330, CsaV3_6G009600, CsaV3_5G014200, CsaV3_1G045230, CsaV3_1G000600, CsaV3_6G048260, CsaV3_5G032420, CsaV3_7G002490, CsaV3_6G014170, CsaV3_1G041860

SNF1-related (11):
CsaV3_2G014200, CsaV3_2G016930, CsaV3_3G002220, CsaV3_4G030050, CsaV3_4G030060, CsaV3_4G030080, CsaV3_4G030120, CsaV3_4G030140, CsaV3_4G030260, CsaV3_6G045260, CsaV3_7G008840

SNF1-related (19):
CsaV3_1G028820, CsaV3_1G030280, CsaV3_1G033260, CsaV3_1G036820, CsaV3_2G003670, CsaV3_2G013250, CsaV3_2G030480, CsaV3_3G007670, CsaV3_3G012720, CsaV3_3G015590, CsaV3_4G017300, CsaV3_4G036630, CsaV3_6G000230, CsaV3_6G000240, CsaV3_6G019060, CsaV3_6G019070, CsaV3_6G050960, CsaV3_6G051970, CsaV3_UNG100750

Subgroup 4 (17):
CsaV3_1G008000, CsaV3_1G042850, CsaV3_2G019610, CsaV3_3G005100, CsaV3_3G033720, CsaV3_3G038220, CsaV3_3G046100, CsaV3_4G002860, CsaV3_4G006200, CsaV3_4G011890, CsaV3_5G035130, CsaV3_6G038920, CsaV3_6G039330, CsaV3_6G047100, CsaV3_6G049070, CsaV3_7G001990, CsaV3_7G023780

Subgroup 5 (5):
CsaV3_6G043100, CsaV3_6G008800, CsaV3_2G017270, CsaV3_7G008760, CsaV3_3G042960

Subgroup 6 (2):
CsaV3_3G047790, CsaV3_5G003290

PEP carboxylase (1):
CsaV3_3G012120

Subgroup 8 (1):
CsaV3_6G004640

Subgroup 9 (1):
CsaV3_6G013850

MapMan bin: Protein modification > phosphorylation > CAMK protein kinase superfamily
Identifier: 18.4.5
Parent bin: Protein modification > phosphorylation
Child terms with annotated genes: Protein modification > phosphorylation > CAMK protein kinase superfamily > SNF1-related SnRK1 kinase complex (13); Protein modification > phosphorylation > CAMK protein kinase superfamily > SNF1-related protein kinase (SnRK2) (11); Protein modification > phosphorylation > CAMK protein kinase superfamily > SNF1-related protein kinase (SnRK3) (19); Protein modification > phosphorylation > CAMK protein kinase superfamily > protein kinase (CDPK) (17); Protein modification > phosphorylation > CAMK protein kinase superfamily > protein kinase (CRK) (5); Protein modification > phosphorylation > CAMK protein kinase superfamily > protein kinase (PEPRK) (2); Protein modification > phosphorylation > CAMK protein kinase superfamily > PEP carboxylase kinase (PPCK) (1); Protein modification > phosphorylation > CAMK protein kinase superfamily > protein kinase (CCaMK) (1); Protein modification > phosphorylation > CAMK protein kinase superfamily > protein kinase (GRIK) (1)
